Organism: Streptomyces lasalocidi. Proteins placed by automatic annotation (unreviewed entries).

Sub-pathway: acetyl-CoA from acetate
Step 1 of 2: acetate kinase (EC 2.7.2.1). Genes: ackA (E4U91_23945, A0A4U5WL36)
  acetate + ATP = acetyl phosphate + ADP [RHEA:11352]
Step 2 of 2: phosphate acetyltransferase (EC 2.3.1.8). Genes: E4U91_23950 (A0A4U5WLB3)
  acetyl-CoA + phosphate = acetyl phosphate + CoA [RHEA:19521]

Pathway: acetyl-CoA biosynthesis (metabolic intermediate biosynthesis) in Streptomyces lasalocidi.
